Phenylalanine metabolism - Mycolicibacterium flavescens
KEGG pathway mflv00360
Organism: Mycolicibacterium flavescens (Prokaryotes > Bacteria > Actinomycetota > Mycolicibacterium)
The steps and any description are KEGG's general ones. This genome's genes are matched to them by orthology.
Class: Metabolism > Amino acid metabolism

## Trans-cinnamate degradation, trans-cinnamate => acetyl-CoA (module M00545, complete in this genome)
(1) trans-Cinnamate => cis-3-(3-Carboxyethenyl)-3,5-cyclohexadiene-1,2-diol. Reaction R06783. No gene is listed for this step.
(2) cis-3-(3-Carboxyethenyl)-3,5-cyclohexadiene-1,2-diol => trans-2,3-Dihydroxycinnamate. Reaction R06785. No gene is listed for this step.
(3) From the substrate of step 1: trans-Cinnamate => trans-3-Hydroxycinnamate. Reaction R06781. No gene is listed for this step.
(4) trans-3-Hydroxycinnamate => trans-2,3-Dihydroxycinnamate. trans-3-Hydroxycinnamate + Oxygen + NADH + H+ <=> trans-2,3-Dihydroxycinnamate + H2O + NAD+ (R06787, EC 1.14.13.127). Catalysed by 3-(3-hydroxy-phenyl)propionate hydroxylase: mhpA_1 (NCTC10271_01472).
(5) trans-2,3-Dihydroxycinnamate => 2-Hydroxy-6-ketononatrienedioate. trans-2,3-Dihydroxycinnamate + Oxygen <=> 2-Hydroxy-6-ketononatrienedioate (R06788, EC 1.13.11.16). Catalysed by 2,3-dihydroxyphenylpropionate 1,2-dioxygenase: mhpB (NCTC10271_01473).
(6) 2-Hydroxy-6-ketononatrienedioate => 2-Hydroxy-2,4-pentadienoate. 2-Hydroxy-6-ketononatrienedioate + H2O <=> 2-Hydroxy-2,4-pentadienoate + Fumarate (R06789, EC 3.7.1.14). Catalysed by 2-hydroxy-6-oxonona-2,4-dienedioate hydrolase: hsaD_2 (NCTC10271_01471).
(7) 2-Hydroxy-2,4-pentadienoate => 4-Hydroxy-2-oxopentanoate. 2-Hydroxy-2,4-pentadienoate + H2O <=> 4-Hydroxy-2-oxopentanoate (R02601, EC 4.2.1.80). Catalysed by 2-keto-4-pentenoate hydratase: xylJ (NCTC10271_00508).
(8) 4-Hydroxy-2-oxopentanoate => Acetaldehyde. Acetaldehyde + Pyruvate <=> 4-Hydroxy-2-oxopentanoate (R00750, EC 4.1.3.39). Catalysed by 4-hydroxy 2-oxovalerate aldolase: bphI (NCTC10271_00510).
(9) Acetaldehyde <=> Acetyl-CoA. Acetaldehyde + CoA + NAD+ <=> Acetyl-CoA + NADH + H+ (R00228, EC 1.2.1.10). Catalysed by acetaldehyde dehydrogenase: bphJ (NCTC10271_00509).

## Further reactions
- 2-(1,2-Epoxy-1,2-dihydrophenyl)acetyl-CoA <=> 2-Oxepin-2(3H)-ylideneacetyl-CoA (R09837, EC 5.3.3.18). Catalysed by 2-(1,2-epoxy-1,2-dihydrophenyl)acetyl-CoA isomerase: caiD_9 (NCTC10271_04770), fcbB1_3 (NCTC10271_04772), fcbB1_2 (NCTC10271_01951), fcbB2_3 (NCTC10271_03602), echA8_17 (NCTC10271_03819), fcbB2_2 (NCTC10271_01826).
- 3-Oxo-5,6-dehydrosuberyl-CoA => 5-Carboxy-2-pentenoyl-CoA. 3-Oxo-5,6-dehydrosuberyl-CoA + CoA <=> 5-Carboxy-2-pentenoyl-CoA + Acetyl-CoA (R09839, EC 2.3.1.223). Catalysed by 2-(1,2-epoxy-1,2-dihydrophenyl)acetyl-CoA isomerase: caiD_9, fcbB1_3, fcbB1_2, fcbB2_3, echA8_17, fcbB2_2.
- 5-Carboxy-2-pentenoyl-CoA => (3S)-3-Hydroxyadipyl-CoA. 5-Carboxy-2-pentenoyl-CoA + H2O <=> (3S)-3-Hydroxyadipyl-CoA (R06942, EC 4.2.1.17). Catalysed by enoyl-CoA hydratase: echA8_3 (NCTC10271_01064), NCTC10271_01643, echA8_11 (NCTC10271_02830), NCTC10271_03471.
- (3S)-3-Hydroxyadipyl-CoA => 3-Oxoadipyl-CoA. (3S)-3-Hydroxyadipyl-CoA + NAD+ <=> 3-Oxoadipyl-CoA + NADH + H+ (R06941, EC 1.1.1.157). Catalysed by 3-hydroxybutyryl-CoA dehydrogenase: fadB2 (NCTC10271_04508).
- 3-(2,3-Dihydroxyphenyl)propanoate => 2-Hydroxy-6-oxonona-2,4-diene-1,9-dioate. 3-(2,3-Dihydroxyphenyl)propanoate + Oxygen <=> 2-Hydroxy-6-oxonona-2,4-diene-1,9-dioate (R04376, EC 1.13.11.16). Catalysed by 2,3-dihydroxyphenylpropionate 1,2-dioxygenase: mhpB.
- 2-Hydroxy-6-oxonona-2,4-diene-1,9-dioate => Succinate + 2-Hydroxy-2,4-pentadienoate. 2-Hydroxy-2,4-pentadienoate + Succinate <=> 2-Hydroxy-6-oxonona-2,4-diene-1,9-dioate + H2O (R02603, EC 3.7.1.14). Catalysed by 2-hydroxy-6-oxonona-2,4-dienedioate hydrolase: hsaD_2.
- 3-(3-Hydroxyphenyl)propanoic acid => 3-(2,3-Dihydroxyphenyl)propanoate. 3-(3-Hydroxyphenyl)propanoic acid + Oxygen + NADH + H+ <=> 3-(2,3-Dihydroxyphenyl)propanoate + H2O + NAD+ (R06786, EC 1.14.13.127). Catalysed by 3-(3-hydroxy-phenyl)propionate hydroxylase: mhpA_1.
- Phenylpyruvate <=> L-Phenylalanine. L-Phenylalanine + 2-Oxoglutarate <=> Phenylpyruvate + L-Glutamate (R00694, EC 2.6.1.9). Catalysed by histidinol-phosphate aminotransferase: pat_2 (NCTC10271_04066), pat_1 (NCTC10271_00247), cobD (NCTC10271_01915), hisC (NCTC10271_02766).
- D-Phenylalanine => Phenylpyruvate. D-Phenylalanine + H2O + Quinone <=> Phenylpyruvate + Ammonia + Hydroquinone (R01374, EC 1.4.5.1). Catalysed by D-amino-acid dehydrogenase: thiO_1 (NCTC10271_00561).
- 2-Phenylacetamide => Phenylacetic acid. 2-Phenylacetamide + H2O <=> Phenylacetic acid + Ammonia (R02540, EC 3.5.1.4). Catalysed by amidase: nylA_2 (NCTC10271_05061), gatA_2 (NCTC10271_01285), gatA_3 (NCTC10271_01782), nylA_1 (NCTC10271_03300).
- L-Phenylalanine => 2-Phenylacetamide. L-Phenylalanine + Oxygen <=> 2-Phenylacetamide + CO2 (R00698, EC 1.11.1.21). Catalysed by catalase-peroxidase: katG2 (NCTC10271_02431).
- Phenethylamine <=> Phenylacetaldehyde. Phenethylamine + Oxygen + H2O <=> Phenylacetaldehyde + Ammonia + Hydrogen peroxide (R02613, EC 1.4.3.4). Catalysed by monoamine oxidase: puo_2 (NCTC10271_04229), puo_1 (NCTC10271_03768).

## Modules complete in this genome
- Trans-cinnamate degradation, trans-cinnamate => acetyl-CoA (M00545)
